Purine synthesis in Bacillus megaterium WSH 002
Subsystem of AGORA2 Bacillus megaterium WSH 002, a genome-scale metabolic model of Bacillus megaterium WSH 002, version 2.01. It holds 11 reactions and 12 genes.

1. adenylsuccinate lyase (ADSL1r), EC 4.3.2.2
   N6-(1,2-Dicarboxyethyl)-AMP <-> AMP + Fumarate  (cytosol)
   Genes: BMWSH_RS23740

2. adenylosuccinate lyase (ADSL2r), EC 4.3.2.2
   (S)-2-[5-Amino-1-(5-phospho-D-ribosyl)imidazole-4-carboxamido]succinate <-> 5-Amino-1-(5-Phospho-D-ribosyl)imidazole-4-carboxamide + Fumarate  (cytosol)
   Genes: BMWSH_RS23740

3. Phosphoribosylaminoimidazolecarboxamide Formyltransferase (AICART), EC 2.1.2.3
   10-Formyltetrahydrofolate + 5-Amino-1-(5-Phospho-D-ribosyl)imidazole-4-carboxamide <-> 5-Formamido-1-(5-phospho-D-ribosyl)imidazole-4-carboxamide + 5,6,7,8-Tetrahydrofolate  (cytosol)
   Genes: 1006007.3.5044_12.peg

4. IMP Cyclohydrolase (IMPC), EC 2.1.2.3, 3.5.4.10
   Water + IMP <-> 5-Formamido-1-(5-phospho-D-ribosyl)imidazole-4-carboxamide  (cytosol)
   Genes: 1006007.3.5044_12.peg

5. Glutamine Phosphoribosyldiphosphate Amidotransferase (GLUPRT), EC 2.4.2.14
   L-glutamine + Water + 5-Phospho-alpha-D-ribose 1-diphosphate -> L-glutamate + Diphosphate + 5-Phospho-beta-D-ribosylamine  (cytosol)
   Genes: 1006007.3.5047.peg

6. phosphoribosylglycinamide synthetase (PRAGS), EC 6.3.4.13
   ATP + Glycine + 5-Phospho-beta-D-ribosylamine -> ADP + N1-(5-Phospho-D-ribosyl)glycinamide + proton + hydrogenphosphate  (cytosol)
   Genes: 1006007.3.5043.peg

7. phosphoribosylglycinamide formyltransferase, irreversible (GARFTi), EC 2.1.2.2
   10-Formyltetrahydrofolate + N1-(5-Phospho-D-ribosyl)glycinamide -> N2-Formyl-N1-(5-phospho-D-ribosyl)glycinamide + proton + 5,6,7,8-Tetrahydrofolate  (cytosol)
   Genes: 1006007.3.5045_3.peg

8. Phosphoribosylformylglycinamidine Synthase (PRFGS), EC 6.3.5.3
   ATP + N2-Formyl-N1-(5-phospho-D-ribosyl)glycinamide + L-glutamine + Water -> ADP + 2-(Formamido)-N1-(5-phospho-D-ribosyl)acetamidine + L-glutamate + proton + hydrogenphosphate  (cytosol)
   Genes: 1006007.3.5048_5.peg or 1006007.3.5049_6.peg or 1006007.3.5050_7.peg

9. phosphoribosylaminoimidazole synthase (PRAIS), EC 6.3.3.1
   ATP + 2-(Formamido)-N1-(5-phospho-D-ribosyl)acetamidine -> ADP + 5-amino-1-(5-phospho-D-ribosyl)imidazole + 2 proton + hydrogenphosphate  (cytosol)
   Genes: 1006007.3.5046_8.peg

10. Phosphoribosylaminoimidazole carboxylase (AIRC4), EC 4.1.1.21
   5-amino-1-(5-phospho-D-ribosyl)imidazole + ATP + Bicarbonate -> 5-amino-1-(5-phospho-D-ribosyl)imidazole-4-carboxylate + ADP + proton + hydrogenphosphate  (cytosol)
   Genes: 1006007.3.5053_9.peg or 1006007.3.5054_22.peg

11. phosphoribosylaminoimidazolesuccinocarboxamide synthase (PRASCSi), EC 6.3.2.6
   5-amino-1-(5-phospho-D-ribosyl)imidazole-4-carboxylate + L-aspartate + ATP -> (S)-2-[5-Amino-1-(5-phospho-D-ribosyl)imidazole-4-carboxamido]succinate + ADP + proton + hydrogenphosphate  (cytosol)
   Genes: 1006007.3.5051_10.peg